EMBL GEMs Celeribacter indicus P73: genome-scale metabolic model of Celeribacter indicus P73
Built automatically with CarveMe from the RefSeq genome (Machado et al. 2018, PMID 30192979).

The model has 1730 reactions, 1227 metabolites and 963 genes. Metabolites by compartment: cytosol 885, periplasm 190, extracellular space 152.
The model file names no subsystems; reactions are grouped by the subsystem or pathway that their identifiers have in BiGG, VMH, KEGG or MetaCyc, so a group may be only a fragment of its pathway.

Subsystems (reactions, genes):
- Exchange and demand reactions: 152, 0
- Cofactor and Prosthetic Group Biosynthesis: 145, 124
- Transport, Inner Membrane: 121, 79
- Alternate Carbon Metabolism: 109, 105
- Cell Envelope Biosynthesis: 104, 49
- Glycerophospholipid metabolism: 101, 13
- Nucleotide Salvage Pathway: 100, 60
- Transport: 77, 89
- Transport, Outer Membrane Porin: 74, 4
- Membrane Lipid Metabolism: 56, 32
- Inorganic Ion Transport and Metabolism: 48, 49
- Murein Recycling: 30, 26
- Arginine and proline metabolism: 30, 32
- PHAs Metabolism: 24, 2
- Glycolysis / Gluconeogenesis: 24, 30
- Transport, Outer Membrane: 23, 6
- Transport, extracellular: 22, 10
- Aromatic Compounds Degradation, B Ketoadipate pathway: 21, 16
- Tyrosine, Tryptophan, and Phenylalanine Metabolism: 21, 26
- Oxidative Phosphorylation: 21, 31
- Purine and Pyrimidine Biosynthesis: 20, 24
- Methionine Metabolism: 18, 13
- Lysine metabolism: 16, 8
- Reactions with no subsystem: 16, 12
- Valine, leucine, and isoleucine metabolism: 15, 14
- Histidine metabolism: 15, 16
- Lipopolysaccharide Biosynthesis / Recycling: 15, 10
- Folate Metabolism: 14, 15
- Pentose phosphate pathway: 14, 14
- Threonine and Lysine Metabolism: 12, 16
- Murein Biosynthesis: 11, 8
- Pyruvate metabolism: 10, 14
- Citric Acid Cycle: 10, 12
- Cysteine Metabolism: 10, 18
- Glycine and Serine Metabolism: 10, 13
- Carbohydrates and related molecules: 9, 7
- Membrane Metabolism: 9, 1
- Phosphate and sulfur: 7, 1
- Tyrosine metabolism: 6, 3
- Nucleotides and nucleic acids: 6, 5
- Alanine and Aspartate Metabolism: 6, 8
- Nitrogen metabolism: 6, 8
- Anaplerotic Reactions: 6, 8
- 4 hydroxyphenylacetate catabolism: 5, 1
- Aromatic Compound degradation: 5, 5
- Sulfur metabolism: 5, 5
- Energy Metabolism: 5, 2
- NAD Metabolism: 5, 4
- Methylglyoxal Metabolism: 4, 5
- Amino Acid Metabolism: 4, 4
- Valine, leucine and isoleucine degradation: 4, 1
- Fatty acid activation: 4, 1
- Central Metabolism: 4, 8
- Glyoxylate Metabolism: 4, 3
- Glycolysis: 3, 4
- Lipids: 3, 2
- Fatty Acid Degradation: 3, 4
- Vitamins and Cofactor Biosynthesis: 3, 3
- Butanoate metabolism: 3, 3
- Lysine biosynthesis: 3, 2
- TCA cycle: 3, 4
- Glycerolipid metabolism: 3, 5
- Glycine, serine and threonine metabolism: 3, 5
- Pyrimidine catabolism: 3, 4
- Polyprenyl Metabolism: 3, 2
- Putative Transporters: 3, 0
- Glutamate metabolism: 3, 8
- Glyoxylate and dicarboxylate metabolism: 3, 4
- Glycine, serine, alanine, and threonine metabolism: 3, 3
- Aromatic Acid Breakdown: 2, 3
- Nucleotide Metabolism: 2, 2
- Nucleotides: 2, 2
- Redox Metabolism: 2, 1
- Aromatic Compounds Degradation, Toluene Pathway: 2, 2
- Other Amino Acid Metabolism: 2, 3
- Secondary transporters: 2, 0
- Folate biosynthesis: 2, 1
- Riboflavin metabolism: 2, 4
- Fatty Acid Metabolism: 2, 1
- Amino acids and related molecules: 2, 1
- Galactose metabolism: 2, 0
- Fructose and mannose metabolism: 2, 3
- Biomass and maintenance functions: 2, 3
- Gluconeogenesis: 2, 1
- Respiration: 2, 1
- Pentose and glucuronate interconversions: 2, 1
- Glycogen and sucrose metabolism: 2, 1
- Benzoate degradation: 1, 3
- Urea cycle and metabolism of amino groups: 1, 1
- Propanoate metabolism: 1, 1
- Pyruvate Met: 1, 1
- Coenzymes and prosthetic groups: 1, 1
- Purine metabolism (De novo): 1, 2
- IMP Biosynthesis: 1, 2
- Stickland Reaction: 1, 1
- Alternate Carbon and Nitrogen source, Amines and Polyamines Metabolism: 1, 2
- Cellulose Metabolism: 1, 1
- Other function: 1, 1
- Fatty acid synthesis: 1, 0
- Methane metabolism: 1, 6
- Membrane bioenergetics: 1, 0
- Photosynthesis: 1, 0
- One carbon pool by folate: 1, 3
- Purine metabolism: 1, 1
- Laminarine Metabolism: 1, 1
- Starch and sucrose metabolism: 1, 2
- Inositol phosphate metabolism: 1, 1
- 1 2 Propanediol Catabolism: 1, 1
- Inositol Metabolism: 1, 1
- Other: 1, 0
- Pyrimidine metabolism: 1, 1
- Vitamin B6 metabolism: 1, 1
- Raffinose Metabolism: 1, 1
- PEP-dependent transporter: 1, 0
- Alanine, aspartate and glutamate metabolism: 1, 2
- Oxidoreduction of electron transfer metabolites: 1, 1
- SUCC transport: 1, 1
- Cofactor and Prosthetic Group Metabolism: 1, 3
- ATP-driven transport: 1, 5
- Thiamine metabolism: 1, 0
- Tryptophan metabolism: 1, 2
- UREA CYCLE: 1, 7
- Transport, ABC system: 1, 5

Biomass reaction Biomass reaction: 0.000215957 10-Formyltetrahydrofolate + 0.497466 L-Alanine + 0.000215957 S-Adenosyl-L-methionine + 0.286451 L-Arginine + 0.233442 L-Asparagine + 0.233442 L-Aspartate + 52.4155 ATP + 0.00504062 Calcium + 0.00504062 Chloride + 0.000557809 Coenzyme A + 9.68419e-05 Co2+ + 0.129292 CTP + 0.000686609 Cu2+ + 0.0886878 L-Cysteine + 0.0253397 DATP + 0.0261638 DCTP + 0.0261638 DGTP + 0.0253397 DTTP + 0.000215957 Flavin adenine dinucleotide oxidized + 0.00650293 Fe2+ + 0.00756142 Fe3+ + 0.254849 L-Glutamine + 0.254849 L-Glutamate + 0.59329 Glycine + 0.208303 GTP + 47.0666 H2O + 0.0917461 L-Histidine + 0.281354 L-Isoleucine + 0.189029 Potassium + 0.436303 L-Leucine + 0.332324 L-Lysine + 0.148832 L-Methionine + 0.00840103 Magnesium + 0.000215957 5,10-Methylenetetrahydrofolate + 0.000669178 Mn2+ + 9.68419e-05 Menaquinol 8 + 0.00177318 Nicotinamide adenine dinucleotide + 0.000432883 Nicotinamide adenine dinucleotide phosphate + 0.179414 L-Phenylalanine + 0.214074 L-Proline + 0.000215957 Pyridoxal 5'-phosphate + 0.000215957 Riboflavin + 0.208977 L-Serine + 0.004201 Sulfate + 0.000215957 5,6,7,8-Tetrahydrofolate + 0.000215957 Thiamine diphosphate + 0.245675 L-Threonine + 0.0550478 L-Tryptophan + 0.133541 L-Tyrosine + 0.0968419 Undecaprenyl-diphospho-N-acetylmuramoyl-(N-acetylglucosamine)-L-ala-D-glu-meso-2,6-diaminopimeloyl-D-ala-D-ala + 0.139553 UTP + 0.409798 L-Valine + 0.000330231 Zinc => 52.2462 ADP + 52.2462 H+ + 52.242 Phosphate + 0.749462 Diphosphate